Gluconeogenesis in Devosia epidermidihirudinis

Class: Carbohydrate biosynthesis. Proteins placed by automatic annotation (unreviewed entries).

Member: glucose-6-phosphate isomerase (EC 5.3.1.9). Genes: pgi (WH87_04300, A0A0F5QFE4)
  alpha-D-glucose 6-phosphate = beta-D-fructose 6-phosphate [RHEA:11816]
Member: triose-phosphate isomerase (EC 5.3.1.1). Genes: tpiA (WH87_03190, A0A0F5QEW4)
  D-glyceraldehyde 3-phosphate = dihydroxyacetone phosphate [RHEA:18585]
Member: phosphoenolpyruvate carboxykinase (ATP) (EC 4.1.1.49). Genes: pckA (WH87_09955, A0A0F5QC40)
  oxaloacetate + ATP = phosphoenolpyruvate + ADP + CO2 [RHEA:18617]
Member: pyruvate carboxylase (EC 6.4.1.1). Genes: WH87_14900 (A0A0F5Q735)
  hydrogencarbonate + pyruvate + ATP = oxaloacetate + ADP + phosphate + H(+) [RHEA:20844]
